Pentose and glucuronate interconversion in Gracilibacillus halophilus YIM-C55.5

Class: Carbohydrate metabolism. Proteins placed by automatic annotation (unreviewed entries).

Member: glucuronate isomerase (EC 5.3.1.12). Genes: uxaC (J416_10506, N4WTS1)
  aldehydo-D-galacturonate = keto-D-tagaturonate [RHEA:27702]
  D-glucuronate = D-fructuronate [RHEA:13049]
